Organism: Frankia torreyi. Proteins placed by automatic annotation (unreviewed entries).

Sub-pathway: L-homocysteine from S-adenosyl-L-homocysteine
Step 1 of 1: adenosylhomocysteinase (EC 3.13.2.1). Genes: ahcY (FF36_03441, A0A0D8BDX7), ahcY (FF36_01950, A0A0D8BI84)
  S-adenosyl-L-homocysteine + H2O = L-homocysteine + adenosine [RHEA:21708]

Pathway: L-homocysteine biosynthesis (amino-acid biosynthesis) in Frankia torreyi.
